# Photosynthesis > photophosphorylation > photosystem II > assembly > regulatory protein (Psb28)

Organism: Gossypium hirsutum
Source: MapMan bin assignment (PLAZA 5.0)

Genes assigned to this bin (2):
- Gohir.A07G152700
- Gohir.D07G158900

Identifier: 1.1.1.3.9
Parent bin: Photosynthesis > photophosphorylation > photosystem II > assembly
